NAD(+) biosynthesis in Archaeoglobus veneficus SNP6

Class: Cofactor biosynthesis. Proteins placed by automatic annotation (unreviewed entries).

Sub-pathway: NAD(+) from deamido-NAD(+) (ammonia route)
Step 1 of 1: NAD(+) synthase (EC 6.3.1.5). Genes: nadE (Arcve_1383, F2KNR0)
  deamido-NAD(+) + NH4(+) + ATP = AMP + diphosphate + NAD(+) + H(+) [RHEA:21188]

Sub-pathway: NAD(+) from nicotinamide D-ribonucleotide
Step 1 of 1: nicotinamide-nucleotide adenylyltransferase (EC 2.7.7.1). Genes: Arcve_2003 (F2KS57)
  beta-nicotinamide D-ribonucleotide + ATP + H(+) = diphosphate + NAD(+) [RHEA:21360]

Sub-pathway: iminoaspartate from L-aspartate (dehydrogenase route)
Step 1 of 1: aspartate dehydrogenase (EC 1.4.1.21). Genes: nadX (Arcve_1622, F2KQ19)
  L-aspartate + NADP(+) + H2O = oxaloacetate + NH4(+) + NADPH + H(+) [RHEA:11784]
  L-aspartate + NAD(+) + H2O = oxaloacetate + NH4(+) + NADH + H(+) [RHEA:11788]

Sub-pathway: quinolinate from iminoaspartate
Step 1 of 1: quinolinate synthase (EC 2.5.1.72). Genes: nadA (Arcve_1621, F2KQ18)
  iminosuccinate + dihydroxyacetone phosphate = quinolinate + phosphate + 2 H2O + H(+) [RHEA:25888]

Sub-pathway: nicotinate D-ribonucleotide from quinolinate
Step 1 of 1: nicotinate-nucleotide diphosphorylase (carboxylating) (EC 2.4.2.19). Genes: Arcve_1623 (F2KQ20)
  nicotinate beta-D-ribonucleotide + CO2 + diphosphate = quinolinate + 5-phospho-alpha-D-ribose 1-diphosphate + 2 H(+) [RHEA:12733]
